superpathway of purine nucleotides de novo biosynthesis I

Organism: Daucus carota subsp. Sativus
Source: CarrotCyc enzyme list, placed on PMN pathways by enzyme name (computationally predicted pathway/genome database)

Identifier: PWY-841
Synonyms: purine biosynthesis 2
Pathway class: Purine Nucleotide De Novo Biosynthesis
Sub-pathways: guanosine deoxyribonucleotides de novo biosynthesis I; guanosine ribonucleotides de novo biosynthesis; adenosine ribonucleotides de novo biosynthesis; inosine-5'-phosphate biosynthesis II; 5-aminoimidazole ribonucleotide biosynthesis I
Linked pathways: glycine -> glycine biosynthesis I
Evidence in the reference record: computational

Summary (from the reference record of this pathway):
Purine nucleotides participate in many aspects of cellular metabolism including the structure of DNA and RNA, serving as enzyme cofactors, functioning in cellular signaling, acting as phosphate group donors, and generating cellular energy. Maintenance of the proper balance of intracellular pools of these nucleotides is critical to normal function. This occurs through a combination of de novo biosynthesis and salvage pathways for pre-existing purine bases, nucleosides and nucleotides. The de novo biosynthetic pathway for purine nucleotides is highly conserved among organisms, but its regulation and the organization of the genes encoding the enzymes vary. This fourteen step pathway contains ten steps that branch at IMP to form AMP and GMP, each in two steps. Regulation of the pathway has been well studied in microbes such as Escherichia coli, Bacillus subtilis and Saccharomyces cerevisiae, but little is known about its regulation in higher eukaryotes (metazoa and plants [PMID 8938402]). The pathway appears to vary in archaea [PMID 9150241]. Some organisms, such as the mycoplasmas, do not biosynthesize purine and pyrimidine bases de novo and must rely on salvage pathways [PMID 11737647]. In Saccharomyces cerevisiae regulation of the pathway occurs at both the enzyme level as shown in this pathway, and at the genetic level. For example, at the genetic level positive-acting regulatory proteins Bas1 and Pho2 and biosynthetic intermediates 5'-phosphoribosyl-4-(N-succinocarboxamide)-5-aminoimidazole and/or 5-amino-1-(5-phospho-D-ribosyl)imidazole-4-carboxamide are required to derepress ADE gene expression. Reviewed in [PMID 17052198] and [PMID 1574589].

Reaction steps:
[5-aminoimidazole ribonucleotide biosynthesis I]
1. 5-phospho-α-D-ribose 1-diphosphate + L-glutamine + H2O => 5-phospho-β-D-ribosylamine + diphosphate + L-glutamate (EC 2.4.2.14; PRPPAMIDOTRANS-RXN)
   enzyme: amidophosphoribosyltransferase, encoded by DCAR_022789, DCAR_022925
2. 5-phospho-β-D-ribosylamine + ATP + glycine => H+ + ADP + phosphate + N1-(5-phospho-β-D-ribosyl)glycinamide (EC 6.3.4.13; GLYRIBONUCSYN-RXN)
   no enzyme is linked to this step in the database
3. an N10-formyltetrahydrofolate + N1-(5-phospho-β-D-ribosyl)glycinamide => a tetrahydrofolate + N2-formyl-N1-(5-phospho-β-D-ribosyl)glycinamide + H+ (EC 2.1.2.2; GART-RXN)
   enzyme: phosphoribosylglycinamide formyltransferase, encoded by DCAR_027849, DCAR_016081, DCAR_016082
4. ATP + N2-formyl-N1-(5-phospho-β-D-ribosyl)glycinamide + L-glutamine + H2O => H+ + L-glutamate + ADP + phosphate + 2-(formamido)-N1-(5-phospho-β-D-ribosyl)acetamidine (EC 6.3.5.3; FGAMSYN-RXN)
   enzyme: phosphoribosylformylglycinamide synthetase, encoded by DCAR_005301, DCAR_006804, DCAR_011724
5. ATP + 2-(formamido)-N1-(5-phospho-β-D-ribosyl)acetamidine => H+ + ADP + phosphate + 5-amino-1-(5-phospho-β-D-ribosyl)imidazole (EC 6.3.3.1; AIRS-RXN)
   enzyme: phosphoribosylformylglycinamide cyclo-ligase, encoded by DCAR_024227, DCAR_027274
[inosine-5'-phosphate biosynthesis II]
6. 5-amino-1-(5-phospho-β-D-ribosyl)imidazole + CO2 <=> 2 H+ + 5-amino-1-(5-phospho-D-ribosyl)imidazole-4-carboxylate (EC 4.1.1.21; AIRCARBOXY-RXN)
   enzyme: phosphoribosylaminoimidazole carboxylase, encoded by DCAR_001864, DCAR_028952, DCAR_028953
7. ATP + 5-amino-1-(5-phospho-D-ribosyl)imidazole-4-carboxylate + L-aspartate => H+ + ADP + phosphate + 5'-phosphoribosyl-4-(N-succinocarboxamide)-5-aminoimidazole (EC 6.3.2.6; SAICARSYN-RXN)
   enzyme: phosphoribosylaminoimidazole-succinocarboxamide synthase, encoded by DCAR_012871
8. 5'-phosphoribosyl-4-(N-succinocarboxamide)-5-aminoimidazole => fumarate + 5-amino-1-(5-phospho-D-ribosyl)imidazole-4-carboxamide (EC 4.3.2.2; AICARSYN-RXN)
   enzyme: 5'-phosphoribosyl-4-(N-succinocarboxamide)-5-aminoimidazole lyase, encoded by DCAR_011784
9. an N10-formyltetrahydrofolate + 5-amino-1-(5-phospho-D-ribosyl)imidazole-4-carboxamide => a tetrahydrofolate + 5-formamido-1-(5-phospho-D-ribosyl)-imidazole-4-carboxamide (EC 2.1.2.3; AICARTRANSFORM-RXN)
   enzyme: AICAR transformylase, encoded by DCAR_001294
10. 5-formamido-1-(5-phospho-D-ribosyl)-imidazole-4-carboxamide => IMP + H2O (EC 3.5.4.10; IMPCYCLOHYDROLASE-RXN)
   enzyme: IMP cyclohydrolase, encoded by DCAR_001294
[guanosine ribonucleotides de novo biosynthesis]
11. IMP + H2O + NAD+ <=> XMP + NADH + H+ (EC 1.1.1.205; IMP-DEHYDROG-RXN)
   enzyme: inosine 5'-monophosphate dehydrogenase, encoded by DCAR_016845
12. XMP + H2O + L-glutamine + ATP => 2 H+ + L-glutamate + GMP + diphosphate + AMP (EC 6.3.5.2; GMP-SYN-GLUT-RXN)
   enzyme: xanthosine-5'-phosphate:L-glutamine amido-ligase (AMP-forming), encoded by DCAR_006738, DCAR_006739, DCAR_008399
13. ATP + GMP <=> ADP + GDP (EC 2.7.4.8; GUANYL-KIN-RXN)
   enzyme: guanylate kinase, encoded by DCAR_016991, DCAR_021293, DCAR_013589, DCAR_016985
14. ATP + GDP => ADP + GTP (EC 2.7.4.6; GDPKIN-RXN)
   no enzyme is linked to this step in the database
[guanosine deoxyribonucleotides de novo biosynthesis I]
15. GDP + a reduced thioredoxin => dGDP + an oxidized thioredoxin + H2O (EC 1.17.4.1; GDPREDUCT-RXN)
   enzyme: ribonucleoside-diphosphate reductase, encoded by DCAR_027145, DCAR_000305, DCAR_011466, DCAR_001391, DCAR_001390, DCAR_003481, DCAR_011468, DCAR_011319
16. ATP + dGDP => ADP + dGTP (EC 2.7.4.6; DGDPKIN-RXN)
   no enzyme is linked to this step in the database
[adenosine ribonucleotides de novo biosynthesis]
17. L-aspartate + IMP + GTP => adenylosuccinate + phosphate + GDP + 2 H+ (EC 6.3.4.4; ADENYLOSUCCINATE-SYNTHASE-RXN)
   enzyme: adenylosuccinate synthetase, encoded by DCAR_013584, DCAR_016998
18. adenylosuccinate => AMP + fumarate (EC 4.3.2.2; AMPSYN-RXN)
   enzyme: adenylosuccinate lyase, encoded by DCAR_011784
19. ATP + AMP <=> 2 ADP (EC 2.7.4.3; ADENYL-KIN-RXN)
   enzyme: adenylate kinase, encoded by DCAR_006045, DCAR_007479, DCAR_006480, DCAR_014387, DCAR_015087, DCAR_021502, DCAR_026217, DCAR_019349, DCAR_018904, DCAR_031185
[adenosine deoxyribonucleotides de novo biosynthesis I]
20. ADP + a reduced thioredoxin => dADP + an oxidized thioredoxin + H2O (EC 1.17.4.1; ADPREDUCT-RXN)
21. ATP + dADP => ADP + dATP (EC 2.7.4.6; DADPKIN-RXN)
   no enzyme is linked to this step in the database

Genes (44): DCAR_022789, DCAR_022925, DCAR_027849, DCAR_016081, DCAR_016082, DCAR_005301, DCAR_006804, DCAR_011724, DCAR_024227, DCAR_027274, DCAR_001864, DCAR_028952, DCAR_028953, DCAR_012871, DCAR_011784, DCAR_001294, DCAR_016845, DCAR_006738, DCAR_006739, DCAR_008399, DCAR_016991, DCAR_021293, DCAR_013589, DCAR_016985, DCAR_027145, DCAR_000305, DCAR_011466, DCAR_001391, DCAR_001390, DCAR_003481, DCAR_011468, DCAR_011319, DCAR_013584, DCAR_016998, DCAR_006045, DCAR_007479, DCAR_006480, DCAR_014387, DCAR_015087, DCAR_021502, DCAR_026217, DCAR_019349, DCAR_018904, DCAR_031185
